Organism: Citrifermentans bemidjiense Bem. Proteins placed by automatic annotation (unreviewed entries).

Sub-pathway: FAD from FMN
Step 1 of 1: FAD synthase (EC 2.7.7.2); riboflavin kinase (EC 2.7.1.26). Genes: ribF (Gbem_2599, B5EH71)
  FMN + ATP + H(+) = FAD + diphosphate [RHEA:17237]
  riboflavin + ATP = FMN + ADP + H(+) [RHEA:14357]

Pathway: FAD biosynthesis (cofactor biosynthesis) in Citrifermentans bemidjiense Bem.
